# Coenzyme metabolism > NAD/NADP biosynthesis > nicotinamide/nicotinate mononucleotide adenylyltransferase

Organism: Acer truncatum
Source: MapMan bin assignment (PLAZA 5.0)

Genes assigned to this bin (2):
- Atru.chr9.1539
- Atru.chr13.2016

Identifier: 7.9.3
Parent bin: Coenzyme metabolism > NAD/NADP biosynthesis
